Organism: Rippkaea orientalis PCC 8801. Proteins placed by automatic annotation (unreviewed entries).

Member: phosphate acyltransferase (EC 2.3.1.274). Genes: plsX (PCC8801_1806, B7JX03)
  a fatty acyl-[ACP] + phosphate = an acyl phosphate + holo-[ACP] [RHEA:42292]

Pathway: phospholipid metabolism (lipid metabolism) in Rippkaea orientalis PCC 8801.
